Reactions with no subsystem in Brettanomyces bruxellensis (part 9 of 11)
Subsystem of Dekkera_bruxellensis (Yeast-Species-GEMs, originalModels), a genome-scale metabolic model of Brettanomyces bruxellensis. It holds 1737 reactions and 391 genes.

1358. 1-phosphatidyl-1D-myo-inositol 3,5-bisphosphate (1-18:0, 2-18:1) transport, vacuolar membrane-cell envelope (r_3955)
   1-phosphatidyl-1D-myo-inositol 3,5-bisphosphate (1-18:0, 2-18:1) [vacuolar membrane] <=> 1-phosphatidyl-1D-myo-inositol 3,5-bisphosphate (1-18:0, 2-18:1) [cell envelope]

1359. 1-phosphatidyl-1D-myo-inositol 3,5-bisphosphate (1-18:1, 2-18:1) transport, vacuolar membrane-cell envelope (r_3956)
   1-phosphatidyl-1D-myo-inositol 3,5-bisphosphate (1-18:1, 2-18:1) [vacuolar membrane] <=> 1-phosphatidyl-1D-myo-inositol 3,5-bisphosphate (1-18:1, 2-18:1) [cell envelope]

1360. H+ transport, mitochondrion-mitochondrial membrane (r_3957)
   H+ [mitochondrion] <=> H+ [mitochondrial membrane]
   MetaNetX MNXR100765

1361. CMP transport, mitochondrion-mitochondrial membrane (r_3959)
   CMP [mitochondrion] <=> CMP [mitochondrial membrane]
   Genes: RIM2
   MetaNetX MNXR96806

1362. phosphate transport, mitochondrion-mitochondrial membrane (r_3961)
   phosphate [mitochondrion] <=> phosphate [mitochondrial membrane]
   Genes: PIC2 or DIC1
   MetaNetX MNXR102871

1363. diphosphate transport, mitochondrion-mitochondrial membrane (r_3962)
   diphosphate [mitochondrion] <=> diphosphate [mitochondrial membrane]
   MetaNetX MNXR103112

1364. non-growth associated maintenance reaction (r_4046)
   ATP + H2O => ADP + H+ + phosphate  (cytoplasm)

1365. protein pseudoreaction (r_4047)
   0.527012 Ala-tRNA(Ala) + 0.184592 Arg-tRNA(Arg) + 0.11682 Asn-tRNA(Asn) + 0.341731 Asp-tRNA(Asp) + 0.00758126 Cys-tRNA(Cys) + 0.12107 Gln-tRNA(Gln) + 0.34667 Glu-tRNA(Glu) + 0.333575 Gly-tRNA(Gly) + 0.0761572 His-tRNA(His) + 0.22135 Ile-tRNA(Ile) + 0.340467 Leu-tRNA(Leu) + 0.328751 Lys-tRNA(Lys) + 0.0582379 Met-tRNA(Met) + 0.153808 Phe-tRNA(Phe) + 0.189187 Pro-tRNA(Pro) + 0.212964 Ser-tRNA(Ser) + 0.219857 Thr-tRNA(Thr) + 0.0326224 Trp-tRNA(Trp) + 0.117165 Tyr-tRNA(Tyr) + 0.30394 Val-tRNA(Val) => 0.527012 tRNA(Ala) + 0.184592 tRNA(Arg) + 0.11682 tRNA(Asn) + 0.341731 tRNA(Asp) + 0.00758126 tRNA(Cys) + 0.12107 tRNA(Gln) + 0.34667 tRNA(Glu) + 0.333575 tRNA(Gly) + 0.0761572 tRNA(His) + 0.22135 tRNA(Ile) + 0.340467 tRNA(Leu) + 0.328751 tRNA(Lys) + 0.0582379 tRNA(Met) + 0.153808 tRNA(Phe) + 0.189187 tRNA(Pro) + 0.212964 tRNA(Ser) + 0.219857 tRNA(Thr) + 0.0326224 tRNA(Trp) + 0.117165 tRNA(Tyr) + 0.30394 tRNA(Val) + protein  (cytoplasm)

1366. L-arginyl-tRNA(Arg):protein arginyltransferase (r_4239), EC 2.3.2.8
   Arg-tRNA(Arg) + Protein <=> H+ + tRNA(Arg) + L-Arginyl-protein  (cytoplasm)
   Genes: ATE1
   KEGG R03862; MetaNetX MNXR108483
   Note: NOTES: added after new annotation (PR #142)

1367. ceramide-1 (C24) [Golgi] SLIME rxn (r_4066)
   ceramide-1 (C24) [Golgi] => 0.652142 ceramide backbone [Golgi] + 0.284483 C18:0 chain [cytoplasm] + 0.368644 C24:0 chain [cytoplasm]
   Note: NOTES: pseudo-reaction part of the SLIMEr formalism (PR #112); units in mg/gDWh

1368. ceramide-1 (C26) [Golgi] SLIME rxn (r_4067)
   ceramide-1 (C26) [Golgi] => 0.680196 ceramide backbone [Golgi] + 0.284483 C18:0 chain [cytoplasm] + 0.396698 C26:0 chain [cytoplasm]
   Note: NOTES: pseudo-reaction part of the SLIMEr formalism (PR #112); units in mg/gDWh

1369. ceramide-2 (C24) [Golgi] SLIME rxn (r_4068)
   ceramide-2 (C24) [Golgi] => 0.668141 ceramide backbone [Golgi] + 0.284483 C18:0 chain [cytoplasm] + 0.368644 C24:0 chain [cytoplasm]
   Note: NOTES: pseudo-reaction part of the SLIMEr formalism (PR #112); units in mg/gDWh

1370. ceramide-2 (C26) [Golgi] SLIME rxn (r_4069)
   ceramide-2 (C26) [Golgi] => 0.696195 ceramide backbone [Golgi] + 0.284483 C18:0 chain [cytoplasm] + 0.396698 C26:0 chain [cytoplasm]
   Note: NOTES: pseudo-reaction part of the SLIMEr formalism (PR #112); units in mg/gDWh

1371. ceramide-4 (C24) [Golgi] SLIME rxn (r_4074)
   ceramide-4 (C24) [Golgi] => 0.70014 ceramide backbone [Golgi] + 0.284483 C18:0 chain [cytoplasm] + 0.368644 C24:0 chain [cytoplasm]
   Note: NOTES: pseudo-reaction part of the SLIMEr formalism (PR #112); units in mg/gDWh

1372. ceramide-4 (C26) [Golgi] SLIME rxn (r_4075)
   ceramide-4 (C26) [Golgi] => 0.728194 ceramide backbone [Golgi] + 0.284483 C18:0 chain [cytoplasm] + 0.396698 C26:0 chain [cytoplasm]
   Note: NOTES: pseudo-reaction part of the SLIMEr formalism (PR #112); units in mg/gDWh

1373. phytosphingosine [endoplasmic reticulum] SLIME rxn (r_4076)
   phytosphingosine [endoplasmic reticulum] => 0.317513 long-chain base backbone [endoplasmic reticulum] + 0.284483 C18:0 chain [cytoplasm]
   Note: NOTES: pseudo-reaction part of the SLIMEr formalism (PR #112); units in mg/gDWh

1374. long-chain base transport (r_4055)
   long-chain base backbone [endoplasmic reticulum] => long-chain base backbone [cytoplasm]
   Note: NOTES: pseudo-reaction part of the SLIMEr formalism (PR #112); units in mg/gDWh

1375. phytosphingosine 1-phosphate [endoplasmic reticulum] SLIME rxn (r_4077)
   phytosphingosine 1-phosphate [endoplasmic reticulum] => 0.397493 long-chain base phosphate backbone [endoplasmic reticulum] + 0.284483 C18:0 chain [cytoplasm]
   Note: NOTES: pseudo-reaction part of the SLIMEr formalism (PR #112); units in mg/gDWh

1376. long-chain base phosphate transport (r_4056)
   long-chain base phosphate backbone [endoplasmic reticulum] => long-chain base phosphate backbone [cytoplasm]
   Note: NOTES: pseudo-reaction part of the SLIMEr formalism (PR #112); units in mg/gDWh

1377. sphinganine [endoplasmic reticulum] SLIME rxn (r_4078)
   sphinganine [endoplasmic reticulum] => 0.302521 long-chain base backbone [endoplasmic reticulum] + 0.284483 C18:0 chain [cytoplasm]
   Note: NOTES: pseudo-reaction part of the SLIMEr formalism (PR #112); units in mg/gDWh

1378. sphinganine 1-phosphate [endoplasmic reticulum] SLIME rxn (r_4079)
   sphinganine 1-phosphate [endoplasmic reticulum] => 0.380485 long-chain base phosphate backbone [endoplasmic reticulum] + 0.284483 C18:0 chain [cytoplasm]
   Note: NOTES: pseudo-reaction part of the SLIMEr formalism (PR #112); units in mg/gDWh

1379. sn-2-acyl-1-lysophosphatidylinositol (16:1) [endoplasmic reticulum membrane] SLIME rxn (r_4096)
   sn-2-acyl-1-lysophosphatidylinositol (16:1) [endoplasmic reticulum membrane] => 0.564567 sn-2-acyl-1-lysophosphatidylinositol backbone [endoplasmic reticulum membrane] + 0.254413 C16:1 chain [cytoplasm]
   Note: NOTES: pseudo-reaction part of the SLIMEr formalism (PR #112); units in mg/gDWh

1380. sn-2-acyl-1-lysophosphatidylinositol transport (r_4059)
   sn-2-acyl-1-lysophosphatidylinositol backbone [endoplasmic reticulum membrane] => sn-2-acyl-1-lysophosphatidylinositol backbone [cytoplasm]
   Note: NOTES: pseudo-reaction part of the SLIMEr formalism (PR #112); units in mg/gDWh

1381. sn-2-acyl-1-lysophosphatidylinositol (18:1) [endoplasmic reticulum membrane] SLIME rxn (r_4097)
   sn-2-acyl-1-lysophosphatidylinositol (18:1) [endoplasmic reticulum membrane] => 0.592621 sn-2-acyl-1-lysophosphatidylinositol backbone [endoplasmic reticulum membrane] + 0.282467 C18:1 chain [cytoplasm]
   Note: NOTES: pseudo-reaction part of the SLIMEr formalism (PR #112); units in mg/gDWh

1382. phosphatidylglycerol (1-16:0, 2-16:1) [mitochondrial membrane] SLIME rxn (r_4098)
   phosphatidylglycerol (1-16:0, 2-16:1) [mitochondrial membrane] => 0.720965 phosphatidylglycerol backbone [mitochondrial membrane] + 0.256429 C16:0 chain [cytoplasm] + 0.254413 C16:1 chain [cytoplasm]
   Note: NOTES: pseudo-reaction part of the SLIMEr formalism (PR #112); units in mg/gDWh

1383. phosphatidylglycerol transport (r_4060)
   phosphatidylglycerol backbone [mitochondrial membrane] => phosphatidylglycerol backbone [cytoplasm]
   Note: NOTES: pseudo-reaction part of the SLIMEr formalism (PR #112); units in mg/gDWh

1384. phosphatidylglycerol (1-16:1, 2-16:1) [mitochondrial membrane] SLIME rxn (r_4099)
   phosphatidylglycerol (1-16:1, 2-16:1) [mitochondrial membrane] => 0.71895 phosphatidylglycerol backbone [mitochondrial membrane] + 0.508826 C16:1 chain [cytoplasm]
   Note: NOTES: pseudo-reaction part of the SLIMEr formalism (PR #112); units in mg/gDWh

1385. phosphatidylglycerol (1-18:0, 2-16:1) [mitochondrial membrane] SLIME rxn (r_4100)
   phosphatidylglycerol (1-18:0, 2-16:1) [mitochondrial membrane] => 0.749019 phosphatidylglycerol backbone [mitochondrial membrane] + 0.254413 C16:1 chain [cytoplasm] + 0.284483 C18:0 chain [cytoplasm]
   Note: NOTES: pseudo-reaction part of the SLIMEr formalism (PR #112); units in mg/gDWh

1386. phosphatidylglycerol (1-18:1, 2-16:1) [mitochondrial membrane] SLIME rxn (r_4101)
   phosphatidylglycerol (1-18:1, 2-16:1) [mitochondrial membrane] => 0.747003 phosphatidylglycerol backbone [mitochondrial membrane] + 0.254413 C16:1 chain [cytoplasm] + 0.282467 C18:1 chain [cytoplasm]
   Note: NOTES: pseudo-reaction part of the SLIMEr formalism (PR #112); units in mg/gDWh

1387. phosphatidylglycerol (1-16:0, 2-18:1) [mitochondrial membrane] SLIME rxn (r_4102)
   phosphatidylglycerol (1-16:0, 2-18:1) [mitochondrial membrane] => 0.749019 phosphatidylglycerol backbone [mitochondrial membrane] + 0.256429 C16:0 chain [cytoplasm] + 0.282467 C18:1 chain [cytoplasm]
   Note: NOTES: pseudo-reaction part of the SLIMEr formalism (PR #112); units in mg/gDWh

1388. phosphatidylglycerol (1-16:1, 2-18:1) [mitochondrial membrane] SLIME rxn (r_4103)
   phosphatidylglycerol (1-16:1, 2-18:1) [mitochondrial membrane] => 0.747003 phosphatidylglycerol backbone [mitochondrial membrane] + 0.254413 C16:1 chain [cytoplasm] + 0.282467 C18:1 chain [cytoplasm]
   Note: NOTES: pseudo-reaction part of the SLIMEr formalism (PR #112); units in mg/gDWh

1389. cardiolipin (1-16:0, 2-16:1, 3-16:0, 4-16:1) [mitochondrial membrane] SLIME rxn (r_4104)
   cardiolipin (1-16:0, 2-16:1, 3-16:0, 4-16:1) [mitochondrial membrane] => 1.35185 cardiolipin backbone [mitochondrial membrane] + 0.512858 C16:0 chain [cytoplasm] + 0.508826 C16:1 chain [cytoplasm]
   Note: NOTES: pseudo-reaction part of the SLIMEr formalism (PR #112); units in mg/gDWh

1390. cardiolipin transport (r_4061)
   cardiolipin backbone [mitochondrial membrane] => cardiolipin backbone [cytoplasm]
   Note: NOTES: pseudo-reaction part of the SLIMEr formalism (PR #112); units in mg/gDWh

1391. cardiolipin (1-16:0, 2-16:1, 3-16:1, 4-16:1) [mitochondrial membrane] SLIME rxn (r_4105)
   cardiolipin (1-16:0, 2-16:1, 3-16:1, 4-16:1) [mitochondrial membrane] => 1.34782 cardiolipin backbone [mitochondrial membrane] + 0.256429 C16:0 chain [cytoplasm] + 0.763239 C16:1 chain [cytoplasm]
   Note: NOTES: pseudo-reaction part of the SLIMEr formalism (PR #112); units in mg/gDWh

1392. cardiolipin (1-16:0, 2-16:1, 3-18:0, 4-16:1) [mitochondrial membrane] SLIME rxn (r_4106)
   cardiolipin (1-16:0, 2-16:1, 3-18:0, 4-16:1) [mitochondrial membrane] => 1.37991 cardiolipin backbone [mitochondrial membrane] + 0.256429 C16:0 chain [cytoplasm] + 0.508826 C16:1 chain [cytoplasm] + 0.284483 C18:0 chain [cytoplasm]
   Note: NOTES: pseudo-reaction part of the SLIMEr formalism (PR #112); units in mg/gDWh

1393. cardiolipin (1-16:0, 2-16:1, 3-18:1, 4-16:1) [mitochondrial membrane] SLIME rxn (r_4107)
   cardiolipin (1-16:0, 2-16:1, 3-18:1, 4-16:1) [mitochondrial membrane] => 1.37587 cardiolipin backbone [mitochondrial membrane] + 0.256429 C16:0 chain [cytoplasm] + 0.508826 C16:1 chain [cytoplasm] + 0.282467 C18:1 chain [cytoplasm]
   Note: NOTES: pseudo-reaction part of the SLIMEr formalism (PR #112); units in mg/gDWh

1394. cardiolipin (1-16:0, 2-16:1, 3-16:0, 4-18:1) [mitochondrial membrane] SLIME rxn (r_4108)
   cardiolipin (1-16:0, 2-16:1, 3-16:0, 4-18:1) [mitochondrial membrane] => 1.37991 cardiolipin backbone [mitochondrial membrane] + 0.512858 C16:0 chain [cytoplasm] + 0.254413 C16:1 chain [cytoplasm] + 0.282467 C18:1 chain [cytoplasm]
   Note: NOTES: pseudo-reaction part of the SLIMEr formalism (PR #112); units in mg/gDWh

1395. cardiolipin (1-16:0, 2-16:1, 3-16:1, 4-18:1) [mitochondrial membrane] SLIME rxn (r_4109)
   cardiolipin (1-16:0, 2-16:1, 3-16:1, 4-18:1) [mitochondrial membrane] => 1.37587 cardiolipin backbone [mitochondrial membrane] + 0.256429 C16:0 chain [cytoplasm] + 0.508826 C16:1 chain [cytoplasm] + 0.282467 C18:1 chain [cytoplasm]
   Note: NOTES: pseudo-reaction part of the SLIMEr formalism (PR #112); units in mg/gDWh

1396. cardiolipin (1-16:1, 2-16:1, 3-16:0, 4-16:1) [mitochondrial membrane] SLIME rxn (r_4110)
   cardiolipin (1-16:1, 2-16:1, 3-16:0, 4-16:1) [mitochondrial membrane] => 1.34984 cardiolipin backbone [mitochondrial membrane] + 0.256429 C16:0 chain [cytoplasm] + 0.763239 C16:1 chain [cytoplasm]
   Note: NOTES: pseudo-reaction part of the SLIMEr formalism (PR #112); units in mg/gDWh

1397. cardiolipin (1-16:1, 2-16:1, 3-16:1, 4-16:1) [mitochondrial membrane] SLIME rxn (r_4111)
   cardiolipin (1-16:1, 2-16:1, 3-16:1, 4-16:1) [mitochondrial membrane] => 1.3458 cardiolipin backbone [mitochondrial membrane] + 1.01765 C16:1 chain [cytoplasm]
   Note: NOTES: pseudo-reaction part of the SLIMEr formalism (PR #112); units in mg/gDWh

1398. cardiolipin (1-16:1, 2-16:1, 3-18:0, 4-16:1) [mitochondrial membrane] SLIME rxn (r_4112)
   cardiolipin (1-16:1, 2-16:1, 3-18:0, 4-16:1) [mitochondrial membrane] => 1.37789 cardiolipin backbone [mitochondrial membrane] + 0.763239 C16:1 chain [cytoplasm] + 0.284483 C18:0 chain [cytoplasm]
   Note: NOTES: pseudo-reaction part of the SLIMEr formalism (PR #112); units in mg/gDWh

1399. cardiolipin (1-16:1, 2-16:1, 3-18:1, 4-16:1) [mitochondrial membrane] SLIME rxn (r_4113)
   cardiolipin (1-16:1, 2-16:1, 3-18:1, 4-16:1) [mitochondrial membrane] => 1.37386 cardiolipin backbone [mitochondrial membrane] + 0.763239 C16:1 chain [cytoplasm] + 0.282467 C18:1 chain [cytoplasm]
   Note: NOTES: pseudo-reaction part of the SLIMEr formalism (PR #112); units in mg/gDWh

1400. cardiolipin (1-16:1, 2-16:1, 3-16:0, 4-18:1) [mitochondrial membrane] SLIME rxn (r_4114)
   cardiolipin (1-16:1, 2-16:1, 3-16:0, 4-18:1) [mitochondrial membrane] => 1.37789 cardiolipin backbone [mitochondrial membrane] + 0.256429 C16:0 chain [cytoplasm] + 0.508826 C16:1 chain [cytoplasm] + 0.282467 C18:1 chain [cytoplasm]
   Note: NOTES: pseudo-reaction part of the SLIMEr formalism (PR #112); units in mg/gDWh

1401. cardiolipin (1-16:1, 2-16:1, 3-16:1, 4-18:1) [mitochondrial membrane] SLIME rxn (r_4115)
   cardiolipin (1-16:1, 2-16:1, 3-16:1, 4-18:1) [mitochondrial membrane] => 1.37386 cardiolipin backbone [mitochondrial membrane] + 0.763239 C16:1 chain [cytoplasm] + 0.282467 C18:1 chain [cytoplasm]
   Note: NOTES: pseudo-reaction part of the SLIMEr formalism (PR #112); units in mg/gDWh

1402. cardiolipin (1-18:0, 2-16:1, 3-16:0, 4-16:1) [mitochondrial membrane] SLIME rxn (r_4116)
   cardiolipin (1-18:0, 2-16:1, 3-16:0, 4-16:1) [mitochondrial membrane] => 1.37991 cardiolipin backbone [mitochondrial membrane] + 0.256429 C16:0 chain [cytoplasm] + 0.508826 C16:1 chain [cytoplasm] + 0.284483 C18:0 chain [cytoplasm]
   Note: NOTES: pseudo-reaction part of the SLIMEr formalism (PR #112); units in mg/gDWh

1403. cardiolipin (1-18:0, 2-16:1, 3-16:1, 4-16:1) [mitochondrial membrane] SLIME rxn (r_4117)
   cardiolipin (1-18:0, 2-16:1, 3-16:1, 4-16:1) [mitochondrial membrane] => 1.37587 cardiolipin backbone [mitochondrial membrane] + 0.763239 C16:1 chain [cytoplasm] + 0.284483 C18:0 chain [cytoplasm]
   Note: NOTES: pseudo-reaction part of the SLIMEr formalism (PR #112); units in mg/gDWh

1404. cardiolipin (1-18:0, 2-16:1, 3-18:0, 4-16:1) [mitochondrial membrane] SLIME rxn (r_4118)
   cardiolipin (1-18:0, 2-16:1, 3-18:0, 4-16:1) [mitochondrial membrane] => 1.40796 cardiolipin backbone [mitochondrial membrane] + 0.508826 C16:1 chain [cytoplasm] + 0.568965 C18:0 chain [cytoplasm]
   Note: NOTES: pseudo-reaction part of the SLIMEr formalism (PR #112); units in mg/gDWh

1405. cardiolipin (1-18:0, 2-16:1, 3-18:1, 4-16:1) [mitochondrial membrane] SLIME rxn (r_4119)
   cardiolipin (1-18:0, 2-16:1, 3-18:1, 4-16:1) [mitochondrial membrane] => 1.40393 cardiolipin backbone [mitochondrial membrane] + 0.508826 C16:1 chain [cytoplasm] + 0.284483 C18:0 chain [cytoplasm] + 0.282467 C18:1 chain [cytoplasm]
   Note: NOTES: pseudo-reaction part of the SLIMEr formalism (PR #112); units in mg/gDWh

1406. cardiolipin (1-18:0, 2-16:1, 3-16:0, 4-18:1) [mitochondrial membrane] SLIME rxn (r_4120)
   cardiolipin (1-18:0, 2-16:1, 3-16:0, 4-18:1) [mitochondrial membrane] => 1.40796 cardiolipin backbone [mitochondrial membrane] + 0.256429 C16:0 chain [cytoplasm] + 0.254413 C16:1 chain [cytoplasm] + 0.284483 C18:0 chain [cytoplasm] + 0.282467 C18:1 chain [cytoplasm]
   Note: NOTES: pseudo-reaction part of the SLIMEr formalism (PR #112); units in mg/gDWh

1407. cardiolipin (1-18:0, 2-16:1, 3-16:1, 4-18:1) [mitochondrial membrane] SLIME rxn (r_4121)
   cardiolipin (1-18:0, 2-16:1, 3-16:1, 4-18:1) [mitochondrial membrane] => 1.40393 cardiolipin backbone [mitochondrial membrane] + 0.508826 C16:1 chain [cytoplasm] + 0.284483 C18:0 chain [cytoplasm] + 0.282467 C18:1 chain [cytoplasm]
   Note: NOTES: pseudo-reaction part of the SLIMEr formalism (PR #112); units in mg/gDWh

1408. cardiolipin (1-18:1, 2-16:1, 3-16:0, 4-16:1) [mitochondrial membrane] SLIME rxn (r_4122)
   cardiolipin (1-18:1, 2-16:1, 3-16:0, 4-16:1) [mitochondrial membrane] => 1.37789 cardiolipin backbone [mitochondrial membrane] + 0.256429 C16:0 chain [cytoplasm] + 0.508826 C16:1 chain [cytoplasm] + 0.282467 C18:1 chain [cytoplasm]
   Note: NOTES: pseudo-reaction part of the SLIMEr formalism (PR #112); units in mg/gDWh

1409. cardiolipin (1-18:1, 2-16:1, 3-16:1, 4-16:1) [mitochondrial membrane] SLIME rxn (r_4123)
   cardiolipin (1-18:1, 2-16:1, 3-16:1, 4-16:1) [mitochondrial membrane] => 1.37386 cardiolipin backbone [mitochondrial membrane] + 0.763239 C16:1 chain [cytoplasm] + 0.282467 C18:1 chain [cytoplasm]
   Note: NOTES: pseudo-reaction part of the SLIMEr formalism (PR #112); units in mg/gDWh

1410. cardiolipin (1-18:1, 2-16:1, 3-18:0, 4-16:1) [mitochondrial membrane] SLIME rxn (r_4124)
   cardiolipin (1-18:1, 2-16:1, 3-18:0, 4-16:1) [mitochondrial membrane] => 1.40594 cardiolipin backbone [mitochondrial membrane] + 0.508826 C16:1 chain [cytoplasm] + 0.284483 C18:0 chain [cytoplasm] + 0.282467 C18:1 chain [cytoplasm]
   Note: NOTES: pseudo-reaction part of the SLIMEr formalism (PR #112); units in mg/gDWh

1411. cardiolipin (1-18:1, 2-16:1, 3-18:1, 4-16:1) [mitochondrial membrane] SLIME rxn (r_4125)
   cardiolipin (1-18:1, 2-16:1, 3-18:1, 4-16:1) [mitochondrial membrane] => 1.40191 cardiolipin backbone [mitochondrial membrane] + 0.508826 C16:1 chain [cytoplasm] + 0.564934 C18:1 chain [cytoplasm]
   Note: NOTES: pseudo-reaction part of the SLIMEr formalism (PR #112); units in mg/gDWh

1412. cardiolipin (1-18:1, 2-16:1, 3-16:0, 4-18:1) [mitochondrial membrane] SLIME rxn (r_4126)
   cardiolipin (1-18:1, 2-16:1, 3-16:0, 4-18:1) [mitochondrial membrane] => 1.40594 cardiolipin backbone [mitochondrial membrane] + 0.256429 C16:0 chain [cytoplasm] + 0.254413 C16:1 chain [cytoplasm] + 0.564934 C18:1 chain [cytoplasm]
   Note: NOTES: pseudo-reaction part of the SLIMEr formalism (PR #112); units in mg/gDWh

1413. cardiolipin (1-18:1, 2-16:1, 3-16:1, 4-18:1) [mitochondrial membrane] SLIME rxn (r_4127)
   cardiolipin (1-18:1, 2-16:1, 3-16:1, 4-18:1) [mitochondrial membrane] => 1.40191 cardiolipin backbone [mitochondrial membrane] + 0.508826 C16:1 chain [cytoplasm] + 0.564934 C18:1 chain [cytoplasm]
   Note: NOTES: pseudo-reaction part of the SLIMEr formalism (PR #112); units in mg/gDWh

1414. cardiolipin (1-16:0, 2-18:1, 3-16:0, 4-16:1) [mitochondrial membrane] SLIME rxn (r_4128)
   cardiolipin (1-16:0, 2-18:1, 3-16:0, 4-16:1) [mitochondrial membrane] => 1.37991 cardiolipin backbone [mitochondrial membrane] + 0.512858 C16:0 chain [cytoplasm] + 0.254413 C16:1 chain [cytoplasm] + 0.282467 C18:1 chain [cytoplasm]
   Note: NOTES: pseudo-reaction part of the SLIMEr formalism (PR #112); units in mg/gDWh

1415. cardiolipin (1-16:0, 2-18:1, 3-16:1, 4-16:1) [mitochondrial membrane] SLIME rxn (r_4129)
   cardiolipin (1-16:0, 2-18:1, 3-16:1, 4-16:1) [mitochondrial membrane] => 1.37587 cardiolipin backbone [mitochondrial membrane] + 0.256429 C16:0 chain [cytoplasm] + 0.508826 C16:1 chain [cytoplasm] + 0.282467 C18:1 chain [cytoplasm]
   Note: NOTES: pseudo-reaction part of the SLIMEr formalism (PR #112); units in mg/gDWh

1416. cardiolipin (1-16:0, 2-18:1, 3-18:0, 4-16:1) [mitochondrial membrane] SLIME rxn (r_4130)
   cardiolipin (1-16:0, 2-18:1, 3-18:0, 4-16:1) [mitochondrial membrane] => 1.40796 cardiolipin backbone [mitochondrial membrane] + 0.256429 C16:0 chain [cytoplasm] + 0.254413 C16:1 chain [cytoplasm] + 0.284483 C18:0 chain [cytoplasm] + 0.282467 C18:1 chain [cytoplasm]
   Note: NOTES: pseudo-reaction part of the SLIMEr formalism (PR #112); units in mg/gDWh

1417. cardiolipin (1-16:0, 2-18:1, 3-18:1, 4-16:1) [mitochondrial membrane] SLIME rxn (r_4131)
   cardiolipin (1-16:0, 2-18:1, 3-18:1, 4-16:1) [mitochondrial membrane] => 1.40393 cardiolipin backbone [mitochondrial membrane] + 0.256429 C16:0 chain [cytoplasm] + 0.254413 C16:1 chain [cytoplasm] + 0.564934 C18:1 chain [cytoplasm]
   Note: NOTES: pseudo-reaction part of the SLIMEr formalism (PR #112); units in mg/gDWh

1418. cardiolipin (1-16:0, 2-18:1, 3-16:0, 4-18:1) [mitochondrial membrane] SLIME rxn (r_4132)
   cardiolipin (1-16:0, 2-18:1, 3-16:0, 4-18:1) [mitochondrial membrane] => 1.40796 cardiolipin backbone [mitochondrial membrane] + 0.512858 C16:0 chain [cytoplasm] + 0.564934 C18:1 chain [cytoplasm]
   Note: NOTES: pseudo-reaction part of the SLIMEr formalism (PR #112); units in mg/gDWh

1419. cardiolipin (1-16:0, 2-18:1, 3-16:1, 4-18:1) [mitochondrial membrane] SLIME rxn (r_4133)
   cardiolipin (1-16:0, 2-18:1, 3-16:1, 4-18:1) [mitochondrial membrane] => 1.40393 cardiolipin backbone [mitochondrial membrane] + 0.256429 C16:0 chain [cytoplasm] + 0.254413 C16:1 chain [cytoplasm] + 0.564934 C18:1 chain [cytoplasm]
   Note: NOTES: pseudo-reaction part of the SLIMEr formalism (PR #112); units in mg/gDWh

1420. cardiolipin (1-16:1, 2-18:1, 3-16:0, 4-16:1) [mitochondrial membrane] SLIME rxn (r_4134)
   cardiolipin (1-16:1, 2-18:1, 3-16:0, 4-16:1) [mitochondrial membrane] => 1.37789 cardiolipin backbone [mitochondrial membrane] + 0.256429 C16:0 chain [cytoplasm] + 0.508826 C16:1 chain [cytoplasm] + 0.282467 C18:1 chain [cytoplasm]
   Note: NOTES: pseudo-reaction part of the SLIMEr formalism (PR #112); units in mg/gDWh

1421. cardiolipin (1-16:1, 2-18:1, 3-16:1, 4-16:1) [mitochondrial membrane] SLIME rxn (r_4135)
   cardiolipin (1-16:1, 2-18:1, 3-16:1, 4-16:1) [mitochondrial membrane] => 1.37386 cardiolipin backbone [mitochondrial membrane] + 0.763239 C16:1 chain [cytoplasm] + 0.282467 C18:1 chain [cytoplasm]
   Note: NOTES: pseudo-reaction part of the SLIMEr formalism (PR #112); units in mg/gDWh

1422. cardiolipin (1-16:1, 2-18:1, 3-18:0, 4-16:1) [mitochondrial membrane] SLIME rxn (r_4136)
   cardiolipin (1-16:1, 2-18:1, 3-18:0, 4-16:1) [mitochondrial membrane] => 1.40594 cardiolipin backbone [mitochondrial membrane] + 0.508826 C16:1 chain [cytoplasm] + 0.284483 C18:0 chain [cytoplasm] + 0.282467 C18:1 chain [cytoplasm]
   Note: NOTES: pseudo-reaction part of the SLIMEr formalism (PR #112); units in mg/gDWh

1423. cardiolipin (1-16:1, 2-18:1, 3-18:1, 4-16:1) [mitochondrial membrane] SLIME rxn (r_4137)
   cardiolipin (1-16:1, 2-18:1, 3-18:1, 4-16:1) [mitochondrial membrane] => 1.40191 cardiolipin backbone [mitochondrial membrane] + 0.508826 C16:1 chain [cytoplasm] + 0.564934 C18:1 chain [cytoplasm]
   Note: NOTES: pseudo-reaction part of the SLIMEr formalism (PR #112); units in mg/gDWh

1424. cardiolipin (1-16:1, 2-18:1, 3-16:0, 4-18:1) [mitochondrial membrane] SLIME rxn (r_4138)
   cardiolipin (1-16:1, 2-18:1, 3-16:0, 4-18:1) [mitochondrial membrane] => 1.40594 cardiolipin backbone [mitochondrial membrane] + 0.256429 C16:0 chain [cytoplasm] + 0.254413 C16:1 chain [cytoplasm] + 0.564934 C18:1 chain [cytoplasm]
   Note: NOTES: pseudo-reaction part of the SLIMEr formalism (PR #112); units in mg/gDWh

1425. cardiolipin (1-16:1, 2-18:1, 3-16:1, 4-18:1) [mitochondrial membrane] SLIME rxn (r_4139)
   cardiolipin (1-16:1, 2-18:1, 3-16:1, 4-18:1) [mitochondrial membrane] => 1.40191 cardiolipin backbone [mitochondrial membrane] + 0.508826 C16:1 chain [cytoplasm] + 0.564934 C18:1 chain [cytoplasm]
   Note: NOTES: pseudo-reaction part of the SLIMEr formalism (PR #112); units in mg/gDWh

1426. cardiolipin (1-18:1, 2-18:1, 3-16:0, 4-16:1) [mitochondrial membrane] SLIME rxn (r_4140)
   cardiolipin (1-18:1, 2-18:1, 3-16:0, 4-16:1) [mitochondrial membrane] => 1.40594 cardiolipin backbone [mitochondrial membrane] + 0.256429 C16:0 chain [cytoplasm] + 0.254413 C16:1 chain [cytoplasm] + 0.564934 C18:1 chain [cytoplasm]
   Note: NOTES: pseudo-reaction part of the SLIMEr formalism (PR #112); units in mg/gDWh

1427. cardiolipin (1-18:1, 2-18:1, 3-16:1, 4-16:1) [mitochondrial membrane] SLIME rxn (r_4141)
   cardiolipin (1-18:1, 2-18:1, 3-16:1, 4-16:1) [mitochondrial membrane] => 1.40191 cardiolipin backbone [mitochondrial membrane] + 0.508826 C16:1 chain [cytoplasm] + 0.564934 C18:1 chain [cytoplasm]
   Note: NOTES: pseudo-reaction part of the SLIMEr formalism (PR #112); units in mg/gDWh

1428. cardiolipin (1-18:1, 2-18:1, 3-18:0, 4-16:1) [mitochondrial membrane] SLIME rxn (r_4142)
   cardiolipin (1-18:1, 2-18:1, 3-18:0, 4-16:1) [mitochondrial membrane] => 1.434 cardiolipin backbone [mitochondrial membrane] + 0.254413 C16:1 chain [cytoplasm] + 0.284483 C18:0 chain [cytoplasm] + 0.564934 C18:1 chain [cytoplasm]
   Note: NOTES: pseudo-reaction part of the SLIMEr formalism (PR #112); units in mg/gDWh

1429. cardiolipin (1-18:1, 2-18:1, 3-18:1, 4-16:1) [mitochondrial membrane] SLIME rxn (r_4143)
   cardiolipin (1-18:1, 2-18:1, 3-18:1, 4-16:1) [mitochondrial membrane] => 1.42997 cardiolipin backbone [mitochondrial membrane] + 0.254413 C16:1 chain [cytoplasm] + 0.8474 C18:1 chain [cytoplasm]
   Note: NOTES: pseudo-reaction part of the SLIMEr formalism (PR #112); units in mg/gDWh

1430. cardiolipin (1-18:1, 2-18:1, 3-16:0, 4-18:1) [mitochondrial membrane] SLIME rxn (r_4144)
   cardiolipin (1-18:1, 2-18:1, 3-16:0, 4-18:1) [mitochondrial membrane] => 1.434 cardiolipin backbone [mitochondrial membrane] + 0.256429 C16:0 chain [cytoplasm] + 0.8474 C18:1 chain [cytoplasm]
   Note: NOTES: pseudo-reaction part of the SLIMEr formalism (PR #112); units in mg/gDWh

1431. cardiolipin (1-18:1, 2-18:1, 3-16:1, 4-18:1) [mitochondrial membrane] SLIME rxn (r_4145)
   cardiolipin (1-18:1, 2-18:1, 3-16:1, 4-18:1) [mitochondrial membrane] => 1.42997 cardiolipin backbone [mitochondrial membrane] + 0.254413 C16:1 chain [cytoplasm] + 0.8474 C18:1 chain [cytoplasm]
   Note: NOTES: pseudo-reaction part of the SLIMEr formalism (PR #112); units in mg/gDWh

1432. cardiolipin (1-16:0, 2-16:1, 3-18:1, 4-18:1) [mitochondrial membrane] SLIME rxn (r_4146)
   cardiolipin (1-16:0, 2-16:1, 3-18:1, 4-18:1) [mitochondrial membrane] => 1.40393 cardiolipin backbone [mitochondrial membrane] + 0.256429 C16:0 chain [cytoplasm] + 0.254413 C16:1 chain [cytoplasm] + 0.564934 C18:1 chain [cytoplasm]
   Note: NOTES: pseudo-reaction part of the SLIMEr formalism (PR #112); units in mg/gDWh

1433. cardiolipin (1-16:1, 2-16:1, 3-18:1, 4-18:1) [mitochondrial membrane] SLIME rxn (r_4147)
   cardiolipin (1-16:1, 2-16:1, 3-18:1, 4-18:1) [mitochondrial membrane] => 1.40191 cardiolipin backbone [mitochondrial membrane] + 0.508826 C16:1 chain [cytoplasm] + 0.564934 C18:1 chain [cytoplasm]
   Note: NOTES: pseudo-reaction part of the SLIMEr formalism (PR #112); units in mg/gDWh

1434. cardiolipin (1-18:0, 2-16:1, 3-18:1, 4-18:1) [mitochondrial membrane] SLIME rxn (r_4148)
   cardiolipin (1-18:0, 2-16:1, 3-18:1, 4-18:1) [mitochondrial membrane] => 1.43198 cardiolipin backbone [mitochondrial membrane] + 0.254413 C16:1 chain [cytoplasm] + 0.284483 C18:0 chain [cytoplasm] + 0.564934 C18:1 chain [cytoplasm]
   Note: NOTES: pseudo-reaction part of the SLIMEr formalism (PR #112); units in mg/gDWh

1435. cardiolipin (1-18:1, 2-16:1, 3-18:1, 4-18:1) [mitochondrial membrane] SLIME rxn (r_4149)
   cardiolipin (1-18:1, 2-16:1, 3-18:1, 4-18:1) [mitochondrial membrane] => 1.42997 cardiolipin backbone [mitochondrial membrane] + 0.254413 C16:1 chain [cytoplasm] + 0.8474 C18:1 chain [cytoplasm]
   Note: NOTES: pseudo-reaction part of the SLIMEr formalism (PR #112); units in mg/gDWh

1436. cardiolipin (1-16:0, 2-18:1, 3-18:1, 4-18:1) [mitochondrial membrane] SLIME rxn (r_4150)
   cardiolipin (1-16:0, 2-18:1, 3-18:1, 4-18:1) [mitochondrial membrane] => 1.43198 cardiolipin backbone [mitochondrial membrane] + 0.256429 C16:0 chain [cytoplasm] + 0.8474 C18:1 chain [cytoplasm]
   Note: NOTES: pseudo-reaction part of the SLIMEr formalism (PR #112); units in mg/gDWh

1437. cardiolipin (1-16:1, 2-18:1, 3-18:1, 4-18:1) [mitochondrial membrane] SLIME rxn (r_4151)
   cardiolipin (1-16:1, 2-18:1, 3-18:1, 4-18:1) [mitochondrial membrane] => 1.42997 cardiolipin backbone [mitochondrial membrane] + 0.254413 C16:1 chain [cytoplasm] + 0.8474 C18:1 chain [cytoplasm]
   Note: NOTES: pseudo-reaction part of the SLIMEr formalism (PR #112); units in mg/gDWh

1438. Cytochrome c apocytochrome-c-lyase (r_4152), EC 4.4.1.17, 4.4.1.-
   Cytochrome c <=> ferroheme b + Apocytochrome c  (mitochondrion)
   Genes: CYC3 or CYT2
   KEGG R02480; MetaNetX MNXR100594
   Note: NOTES: added after new annotation (PR #142)

1439. (R)-Acetoin:NAD+ oxidoreductase (r_4153), EC 1.1.1.303
   (R)-acetoin + NAD <=> H+ + NADH + diacetyl  (cytoplasm)
   Genes: BDH2
   KEGG R02855; MetaNetX MNXR95419
   Note: NOTES: added after new annotation (PR #142)

1440. ADP-ribose 1''-phosphate phosphatase (EC 3.1.3.84) (EC 3.2.2.-) ([Protein ADP-ribosylglutamate] hydrolase) (r_4157)
   H2O + ADP-D-ribose 1''-phosphate <=> phosphate + ADP-ribose  (cytoplasm)
   Genes: POA1 or YMR087W
   Note: NOTES: added after new annotation (PR #142)

1441. ADP-ribose pyrophosphatase (EC 3.6.1.13) (ADP-ribose diphosphatase) (ADP-ribose phosphohydrolase) (Adenosine diphosphoribose pyrophosphatase) (ADPR-PPase) (r_4160)
   H2O + ADP-ribose <=> AMP + 2 H+ + D-ribofuranose 5-phosphate  (cytoplasm)
   Genes: YSA1
   Note: NOTES: added after new annotation (PR #142)

1442. ADP-ribose transport (r_4603)
   ADP-ribose [cytoplasm] <=> ADP-ribose [nucleus]
   Note: NOTES: added after Gapfilling (PR #185); MNXR95481

1443. Probable ATP-dependent permease (r_4174)
   cholesterol [endoplasmic reticulum] <=> cholesterol [endoplasmic reticulum membrane]
   Genes: ADP1
   Note: NOTES: added after new annotation (PR #142)

1444. Putative aryl-alcohol dehydrogenase AAD3 (EC 1.1.1.-) (r_4175)
   NAD + 3-chlorobenzyl alcohol <=> H+ + NADH + 3-chlorobenzaldehyde  (cytoplasm)
   Genes: AAD4 or AAD10 or AAD14
   Note: NOTES: added after new annotation (PR #142)

1445. Putative aryl-alcohol dehydrogenase AAD3 (EC 1.1.1.-) (r_4176)
   NAD + 3-hydroxybenzyl alcohol <=> H+ + NADH + 3-hydroxybenzaldehyde  (cytoplasm)
   Genes: AAD4 or AAD10 or AAD14
   Note: NOTES: added after new annotation (PR #142)

1446. Putative aryl-alcohol dehydrogenase AAD3 (EC 1.1.1.-) (r_4177)
   NAD + 3-methylbenzyl alcohol <=> H+ + NADH + 3-methylbenzaldehyde  (cytoplasm)
   Genes: AAD4 or AAD10 or AAD14
   KEGG R05347; MetaNetX MNXR94914
   Note: NOTES: added after new annotation (PR #142)

1447. Putative aryl-alcohol dehydrogenase AAD3 (EC 1.1.1.-) (r_4178)
   NAD + 4-isopropylbenzyl alcohol <=> H+ + NADH + p-cumic aldehyde  (cytoplasm)
   Genes: AAD4 or AAD10 or AAD14
   Note: NOTES: added after new annotation (PR #142)

1448. Putative aryl-alcohol dehydrogenase AAD3 (EC 1.1.1.-) (r_4179)
   NAD + 4-methylbenzyl alcohol <=> H+ + NADH + 4-methylbenzaldehyde  (cytoplasm)
   Genes: AAD4 or AAD10 or AAD14
   Note: NOTES: added after new annotation (PR #142)

1449. Benzyl alcohol:NAD+ oxidoreductase (r_4180), EC 1.1.1.-
   NAD + benzyl alcohol <=> H+ + NADH + benzaldehyde  (cytoplasm)
   Genes: AAD4 or AAD10 or AAD14
   KEGG R01763; MetaNetX MNXR96362
   Note: NOTES: added after new annotation (PR #142)

1450. D-Mannitol:NAD+ 2-oxidoreductase (r_4183), EC 1.1.1.-
   NAD + Mannitol <=> D-fructose + H+ + NADH  (cytoplasm)
   Genes: DSF1 or Dekkera_bruxellensis@Seq_4155
   KEGG R00868; MetaNetX MNXR101675
   Note: NOTES: added after new annotation (PR #142)

1451. Probable metabolite transport protein YBR241C (r_4168)
   D-fructose [cytoplasm] <=> D-fructose [vacuole]
   Genes: YBR241C
   Note: NOTES: added after new annotation (PR #142)

1452. ATP:D-fructose 6-phosphotransferase (r_4283), EC 2.7.1.1
   ATP + D-fructose => ADP + H+ + beta-D-Fructose 6-phosphate  (cytoplasm)
   Genes: YLR446W
   KEGG R00867; MetaNetX MNXR100614
   Note: NOTES: added after new annotation (PR #142)

1453. ATP:D-fructose-6-phosphate 2-phosphotransferase (r_4282), EC 2.7.1.105, 3.1.3.46
   ATP + beta-D-Fructose 6-phosphate => ADP + beta-D-fructose 2,6-bisphosphate + H+  (cytoplasm)
   Genes: YLR345W
   KEGG R02732; MetaNetX MNXR102508
   Note: NOTES: added after new annotation (PR #142)

1454. sucrose glucohydrolase (r_4317), EC 3.2.1.10
   H2O + sucrose <=> D-fructose + D-glucose  (cytoplasm)
   Genes: IMA2
   KEGG R00801; MetaNetX MNXR104638
   Note: NOTES: added after new annotation (PR #142)

1455. glucose transport, vacuolar (r_1805)
   D-glucose [cytoplasm] <=> D-glucose [vacuole]
   Genes: YBR241C
   MetaNetX MNXR100188

1456. ATP:D-glucose 6-phosphotransferase (r_4235), EC 2.7.1.1
   ATP + D-glucose => ADP + D-glucose 6-phosphate  (cytoplasm)
   Genes: EMI2
   KEGG R00299; MetaNetX MNXR100612
   Note: NOTES: added after new annotation (PR #142)

1457. D-glucose 6-phosphate transport (r_4453)
   D-glucose 6-phosphate [extracellular] <=> D-glucose 6-phosphate [cytoplasm]
   MetaNetX MNXR98531
   Note: NOTES: added after the Biolog update (PR #149); bigg:EX_g6p_e;D-glucose 6-phosphate_P Source

1458. Isomaltose 6-alpha-D-glucanohydrolase (r_4318), EC 3.2.1.10
   H2O + Isomaltose <=> D-glucose + alpha-D-Glucose  (cytoplasm)
   Genes: IMA2
   KEGG R01718; MetaNetX MNXR107140
   Note: NOTES: added after new annotation (PR #142)

1459. Dextrin 6-alpha-D-glucanohydrolase (r_4319), EC 3.2.1.10
   2 H2O + Dextrin <=> 2 D-glucose  (cytoplasm)
   Genes: IMA2
   KEGG R01791; MetaNetX MNXR107171
   Note: NOTES: added after new annotation (PR #142)

1460. beta-glucosidase (methyl-alpha-D-glucoside) (r_4390), EC 3.2.1.21
   H2O + methyl alpha-D-glucopyranoside <=> D-glucose + methanol  (cytoplasm)
   MetaNetX MNXR96247
   Note: NOTES: added after the Biolog update (PR #149); seed:rxn09978;methyl alpha-D-glucopyranoside_C Source

1461. Lactose galactohydrolase (r_5119), EC 3.2.1.108, 3.2.1.23
   D-galactose + D-glucose => H2O + lactose  (cytoplasm)
   Genes: A0A3F2XX65_DEKBR
   KEGG R01100; MetaNetX MNXR101000

1462. Lactose galactohydrolase (r_5112), EC 3.2.1.108, 3.2.1.23
   H2O + lactose <=> D-galactose + alpha-D-Glucose  (cytoplasm)
   Genes: A0A3F2XX65_DEKBR
   KEGG R01678; MetaNetX MNXR101023

1463. Probable metabolite transport protein YBR241C (r_4169)
   D-galactose [cytoplasm] <=> D-galactose [vacuole]
   Genes: YBR241C
   Note: NOTES: added after new annotation (PR #142)